Regulon: FANhyb_rscf00000059.1.g00001.1 targets
Species: Fragaria x ananassa
Database: PlantRegMap
Method: promoter scan with the factor's binding motif, no further support

Genes with the motif in their promoter (893):
FANhyb_icon00001746_a.1.g00002.1, FANhyb_rscf00000924.1.g00005.1, FANhyb_rscf00007061.1.g00001.1, FANhyb_rscf00001942.1.g00002.1, FANhyb_rscf00000253.1.g00011.1, FANhyb_rscf00005782.1.g00001.1, FANhyb_rscf00005674.1.g00001.1, FANhyb_rscf00000743.1.g00004.1, FANhyb_rscf00002893.1.g00002.1, FANhyb_icon00019589_a.1.g00001.1, FANhyb_icon00026743_a.1.g00001.1, FANhyb_rscf00000346.1.g00009.1, FANhyb_rscf00000556.1.g00002.1, FANhyb_icon00000576_a.1.g00001.1, FANhyb_rscf00000175.1.g00006.1, FANhyb_rscf00003171.1.g00001.1, FANhyb_rscf00002116.1.g00003.1, FANhyb_rscf00002963.1.g00001.1, FANhyb_icon00023723_a.1.g00001.1, FANhyb_rscf00000533.1.g00008.1, FANhyb_icon00004786_a.1.g00001.1, FANhyb_rscf00000275.1.g00003.1, FANhyb_rscf00000608.1.g00003.1, FANhyb_rscf00001080.1.g00004.1, FANhyb_rscf00000154.1.g00010.1,
FANhyb_icon00030804_a.1.g00001.1, FANhyb_rscf00000014.1.g00036.1, FANhyb_rscf00000377.1.g00004.1, FANhyb_rscf00000395.1.g00007.1, FANhyb_icon00014235_a.1.g00001.1, FANhyb_rscf00001367.1.g00001.1, FANhyb_rscf00000894.1.g00002.1, FANhyb_rscf00000812.1.g00001.1, FANhyb_rscf00002098.1.g00001.1, FANhyb_rscf00004396.1.g00001.1, FANhyb_rscf00002481.1.g00002.1, FANhyb_icon19703553_s.1.g00001.1, FANhyb_rscf00000274.1.g00014.1, FANhyb_rscf00006569.1.g00001.1, FANhyb_rscf00000152.1.g00008.1, FANhyb_rscf00000005.1.g00057.1, FANhyb_rscf00000005.1.g00037.1, FANhyb_icon00014193_a.1.g00001.1, FANhyb_rscf00000662.1.g00001.1, FANhyb_icon00000080_a.1.g00002.1, FANhyb_rscf00000185.1.g00013.1, FANhyb_rscf00000159.1.g00013.1, FANhyb_icon00001094_a.1.g00001.1, FANhyb_icon00001496_a.1.g00001.1, FANhyb_icon00013251_a.1.g00001.1,
FANhyb_rscf00003878.1.g00001.1, FANhyb_icon00016479_a.1.g00001.1, FANhyb_rscf00002360.1.g00002.1, FANhyb_rscf00000590.1.g00004.1, FANhyb_rscf00000273.1.g00007.1, FANhyb_rscf00000991.1.g00008.1, FANhyb_rscf00000054.1.g00011.1, FANhyb_rscf00000532.1.g00003.1, FANhyb_icon00001591_a.1.g00001.1, FANhyb_rscf00001891.1.g00002.1, FANhyb_rscf00002652.1.g00002.1, FANhyb_rscf00000502.1.g00004.1, FANhyb_rscf00000078.1.g00004.1, FANhyb_rscf00000545.1.g00001.1, FANhyb_rscf00000615.1.g00007.1, FANhyb_icon00027941_a.1.g00001.1, FANhyb_rscf00006486.1.g00001.1, FANhyb_rscf00003801.1.g00001.1, FANhyb_icon00000151_a.1.g00002.1, FANhyb_rscf00001078.1.g00003.1, FANhyb_rscf00000151.1.g00001.1, FANhyb_rscf00000313.1.g00008.1, FANhyb_rscf00001097.1.g00003.1, FANhyb_rscf00000913.1.g00004.1, FANhyb_icon00033353_a.1.g00001.1,
FANhyb_rscf00005687.1.g00001.1, FANhyb_rscf00000697.1.g00008.1, FANhyb_rscf00001919.1.g00001.1, FANhyb_rscf00000033.1.g00001.1, FANhyb_rscf00001234.1.g00005.1, FANhyb_rscf00003941.1.g00002.1, FANhyb_rscf00006578.1.g00001.1, FANhyb_rscf00000983.1.g00001.1, FANhyb_rscf00000407.1.g00008.1, FANhyb_rscf00000784.1.g00002.1, FANhyb_rscf00000158.1.g00007.1, FANhyb_rscf00001119.1.g00001.1, FANhyb_icon00007638_a.1.g00001.1, FANhyb_rscf00000523.1.g00006.1, FANhyb_rscf00000209.1.g00016.1, FANhyb_icon00016023_a.1.g00001.1, FANhyb_rscf00002050.1.g00002.1, FANhyb_icon00003673_a.1.g00001.1, FANhyb_rscf00000049.1.g00007.1, FANhyb_rscf00007486.1.g00001.1, FANhyb_rscf00000399.1.g00011.1, FANhyb_icon20073593_s.1.g00001.1, FANhyb_rscf00004651.1.g00001.1, FANhyb_rscf00000147.1.g00013.1, FANhyb_rscf00000144.1.g00014.1,
FANhyb_rscf00001492.1.g00002.1, FANhyb_icon20024869_s.1.g00001.1, FANhyb_icon00011429_a.1.g00001.1, FANhyb_icon00005830_a.1.g00001.1, FANhyb_icon00012631_a.1.g00001.1, FANhyb_rscf00002475.1.g00001.1, FANhyb_icon00025306_a.1.g00001.1, FANhyb_iscf00315959_s.1.g00001.1, FANhyb_rscf00000216.1.g00008.1, FANhyb_rscf00001472.1.g00002.1, FANhyb_icon00002043_a.1.g00001.1, FANhyb_icon00018495_a.1.g00001.1, FANhyb_icon00000785_a.1.g00001.1, FANhyb_rscf00000135.1.g00002.1, FANhyb_rscf00000466.1.g00006.1, FANhyb_icon00011980_a.1.g00001.1, FANhyb_rscf00000020.1.g00010.1, FANhyb_icon00000305_a.1.g00001.1, FANhyb_rscf00002469.1.g00002.1, FANhyb_rscf00000918.1.g00004.1, FANhyb_icon00001038_a.1.g00001.1, FANhyb_rscf00000804.1.g00003.1, FANhyb_icon00026033_a.1.g00001.1, FANhyb_icon00016306_a.1.g00001.1, FANhyb_rscf00001352.1.g00004.1,
FANhyb_rscf00000251.1.g00003.1, FANhyb_icon00014013_a.1.g00001.1, FANhyb_rscf00000313.1.g00015.1, FANhyb_rscf00000002.1.g00034.1, FANhyb_rscf00003202.1.g00001.1, FANhyb_icon00003869_a.1.g00001.1, FANhyb_rscf00000012.1.g00028.1, FANhyb_rscf00005225.1.g00001.1, FANhyb_icon00003165_a.1.g00001.1, FANhyb_icon00004113_a.1.g00001.1, FANhyb_rscf00001041.1.g00004.1, FANhyb_rscf00000395.1.g00008.1, FANhyb_rscf00000702.1.g00003.1, FANhyb_rscf00000542.1.g00008.1, FANhyb_rscf00000103.1.g00014.1, FANhyb_icon00012577_a.1.g00001.1, FANhyb_rscf00000895.1.g00002.1, FANhyb_rscf00005969.1.g00001.1, FANhyb_icon00006919_a.1.g00001.1, FANhyb_rscf00000257.1.g00007.1, FANhyb_rscf00003249.1.g00002.1, FANhyb_icon00008788_a.1.g00001.1, FANhyb_rscf00000103.1.g00013.1, FANhyb_rscf00004451.1.g00002.1, FANhyb_icon00014163_a.1.g00001.1,
FANhyb_rscf00000083.1.g00015.1, FANhyb_rscf00000366.1.g00005.1, FANhyb_icon00006968_a.1.g00001.1, FANhyb_rscf00000544.1.g00007.1, FANhyb_rscf00000553.1.g00006.1, FANhyb_icon00010515_a.1.g00001.1, FANhyb_rscf00000078.1.g00007.1, FANhyb_rscf00000382.1.g00004.1, FANhyb_rscf00005248.1.g00001.1, FANhyb_icon00003282_a.1.g00001.1, FANhyb_icon00022195_a.1.g00001.1, FANhyb_icon00008197_a.1.g00001.1, FANhyb_rscf00003321.1.g00001.1, FANhyb_rscf00001780.1.g00004.1, FANhyb_icon00013030_a.1.g00001.1, FANhyb_icon00003180_a.1.g00001.1, FANhyb_rscf00001628.1.g00003.1, FANhyb_rscf00000052.1.g00004.1, FANhyb_rscf00005008.1.g00002.1, FANhyb_rscf00000456.1.g00013.1, FANhyb_rscf00001908.1.g00002.1, FANhyb_rscf00001211.1.g00002.1, FANhyb_rscf00000017.1.g00018.1, FANhyb_rscf00001173.1.g00004.1, FANhyb_rscf00000097.1.g00012.1,
FANhyb_rscf00004377.1.g00001.1, FANhyb_rscf00005105.1.g00001.1, FANhyb_rscf00000006.1.g00038.1, FANhyb_rscf00000015.1.g00020.1, FANhyb_rscf00000050.1.g00010.1, FANhyb_rscf00003153.1.g00002.1, FANhyb_rscf00000002.1.g00002.1, FANhyb_rscf00006149.1.g00001.1, FANhyb_rscf00002381.1.g00001.1, FANhyb_rscf00000046.1.g00003.1, FANhyb_icon00018887_a.1.g00001.1, FANhyb_rscf00000843.1.g00003.1, FANhyb_rscf00001395.1.g00001.1, FANhyb_rscf00000050.1.g00015.1, FANhyb_icon00003101_a.1.g00001.1, FANhyb_icon00001448_a.1.g00001.1, FANhyb_rscf00000166.1.g00007.1, FANhyb_icon00008157_a.1.g00001.1, FANhyb_rscf00000432.1.g00004.1, FANhyb_rscf00001715.1.g00003.1, FANhyb_rscf00000124.1.g00010.1, FANhyb_rscf00001290.1.g00004.1, FANhyb_icon00000695_a.1.g00001.1, FANhyb_rscf00000820.1.g00003.1, FANhyb_rscf00000236.1.g00009.1,
FANhyb_rscf00005819.1.g00001.1, FANhyb_rscf00000021.1.g00024.1, FANhyb_rscf00001086.1.g00001.1, FANhyb_rscf00001602.1.g00002.1, FANhyb_icon00004238_a.1.g00001.1, FANhyb_rscf00000022.1.g00004.1, FANhyb_rscf00006115.1.g00002.1, FANhyb_rscf00000433.1.g00008.1, FANhyb_icon18773951_s.1.g00001.1, FANhyb_rscf00001334.1.g00006.1, FANhyb_rscf00001696.1.g00004.1, FANhyb_icon19781431_s.1.g00001.1, FANhyb_icon00007944_a.1.g00001.1, FANhyb_icon00017720_a.1.g00001.1, FANhyb_rscf00000276.1.g00003.1, FANhyb_icon00009625_a.1.g00001.1, FANhyb_rscf00001190.1.g00002.1, FANhyb_icon00000470_a.1.g00001.1, FANhyb_rscf00002754.1.g00002.1, FANhyb_rscf00003018.1.g00001.1, FANhyb_icon00018925_a.1.g00001.1, FANhyb_rscf00002046.1.g00002.1, FANhyb_icon00053849_a.1.g00001.1, FANhyb_icon00006544_a.1.g00001.1, FANhyb_icon00005938_a.1.g00001.1,
FANhyb_rscf00000350.1.g00006.1, FANhyb_rscf00000861.1.g00006.1, FANhyb_rscf00000253.1.g00004.1, FANhyb_rscf00000412.1.g00006.1, FANhyb_icon00034355_a.1.g00001.1, FANhyb_icon00017237_a.1.g00001.1, FANhyb_rscf00002261.1.g00002.1, FANhyb_rscf00001397.1.g00002.1, FANhyb_icon00001361_a.1.g00001.1, FANhyb_icon00013185_a.1.g00001.1, FANhyb_icon00004364_a.1.g00001.1, FANhyb_icon19308029_s.1.g00001.1, FANhyb_rscf00000414.1.g00007.1, FANhyb_rscf00000510.1.g00006.1, FANhyb_rscf00001727.1.g00002.1, FANhyb_rscf00000099.1.g00015.1, FANhyb_rscf00000485.1.g00006.1, FANhyb_rscf00000109.1.g00007.1, FANhyb_rscf00001131.1.g00003.1, FANhyb_rscf00001532.1.g00001.1, FANhyb_icon00041501_a.1.g00002.1, FANhyb_rscf00003678.1.g00001.1, FANhyb_rscf00005234.1.g00001.1, FANhyb_rscf00000592.1.g00001.1, FANhyb_rscf00000512.1.g00004.1,
FANhyb_rscf00000918.1.g00003.1, FANhyb_rscf00001361.1.g00002.1, FANhyb_icon00000701_a.1.g00001.1, FANhyb_rscf00000205.1.g00006.1, FANhyb_icon00000120_a.1.g00002.1, FANhyb_icon00000509_a.1.g00001.1, FANhyb_rscf00000273.1.g00008.1, FANhyb_icon00041044_a.1.g00001.1, FANhyb_rscf00000436.1.g00006.1, FANhyb_rscf00000211.1.g00005.1, FANhyb_icon00060766_a.1.g00001.1, FANhyb_rscf00004778.1.g00001.1, FANhyb_rscf00006136.1.g00001.1, FANhyb_rscf00001565.1.g00001.1, FANhyb_rscf00000141.1.g00005.1, FANhyb_rscf00005141.1.g00001.1, FANhyb_rscf00003249.1.g00001.1, FANhyb_rscf00005646.1.g00001.1, FANhyb_rscf00002662.1.g00002.1, FANhyb_rscf00001097.1.g00002.1, FANhyb_icon00016735_a.1.g00001.1, FANhyb_icon00013293_a.1.g00001.1, FANhyb_rscf00000644.1.g00002.1, FANhyb_rscf00000723.1.g00007.1, FANhyb_icon00035109_a.1.g00001.1,
FANhyb_icon00000674_a.1.g00001.1, FANhyb_icon00000635_a.1.g00001.1, FANhyb_rscf00001590.1.g00002.1, FANhyb_icon00022728_a.1.g00001.1, FANhyb_rscf00000583.1.g00007.1, FANhyb_rscf00000489.1.g00008.1, FANhyb_icon00002559_a.1.g00001.1, FANhyb_icon17957217_s.1.g00001.1, FANhyb_rscf00000671.1.g00003.1, FANhyb_rscf00000509.1.g00003.1, FANhyb_rscf00004811.1.g00001.1, FANhyb_icon16987812_r.1.g00001.1, FANhyb_rscf00000074.1.g00014.1, FANhyb_rscf00000491.1.g00006.1, FANhyb_icon20312477_s.1.g00001.1, FANhyb_icon00003999_a.1.g00001.1, FANhyb_rscf00001497.1.g00001.1, FANhyb_rscf00000845.1.g00004.1, FANhyb_rscf00000065.1.g00012.1, FANhyb_icon00017659_a.1.g00001.1, FANhyb_rscf00000051.1.g00012.1, FANhyb_rscf00002482.1.g00003.1, FANhyb_rscf00000253.1.g00010.1, FANhyb_rscf00000072.1.g00014.1, FANhyb_rscf00005696.1.g00001.1,
FANhyb_icon00006700_a.1.g00001.1, FANhyb_icon20107459_s.1.g00001.1, FANhyb_rscf00006721.1.g00001.1, FANhyb_rscf00000006.1.g00037.1, FANhyb_rscf00001608.1.g00001.1, FANhyb_icon00039779_a.1.g00001.1, FANhyb_icon00017420_a.1.g00001.1, FANhyb_icon00010535_a.1.g00001.1, FANhyb_rscf00004968.1.g00001.1, FANhyb_icon20511579_s.1.g00001.1, FANhyb_rscf00000027.1.g00016.1, FANhyb_rscf00001360.1.g00002.1, FANhyb_rscf00000030.1.g00002.1, FANhyb_rscf00002673.1.g00001.1, FANhyb_rscf00001389.1.g00002.1, FANhyb_icon00002628_a.1.g00001.1, FANhyb_rscf00002201.1.g00002.1, FANhyb_rscf00001931.1.g00003.1, FANhyb_rscf00000550.1.g00003.1, FANhyb_rscf00005254.1.g00001.1, FANhyb_rscf00000418.1.g00010.1, FANhyb_icon00013150_a.1.g00001.1, FANhyb_rscf00001173.1.g00005.1, FANhyb_rscf00000293.1.g00012.1, FANhyb_rscf00000713.1.g00001.1,
FANhyb_icon00001919_a.1.g00001.1, FANhyb_rscf00002554.1.g00001.1, FANhyb_icon00039780_a.1.g00001.1, FANhyb_rscf00000032.1.g00026.1, FANhyb_icon00003098_a.1.g00001.1, FANhyb_rscf00000483.1.g00002.1, FANhyb_rscf00003755.1.g00001.1, FANhyb_rscf00000071.1.g00021.1, FANhyb_rscf00002488.1.g00002.1, FANhyb_rscf00002706.1.g00001.1, FANhyb_rscf00003941.1.g00001.1, FANhyb_rscf00000027.1.g00015.1, FANhyb_icon00022726_a.1.g00001.1, FANhyb_rscf00000404.1.g00004.1, FANhyb_rscf00000577.1.g00003.1, FANhyb_rscf00000033.1.g00024.1, FANhyb_rscf00000957.1.g00004.1, FANhyb_rscf00002409.1.g00002.1, FANhyb_rscf00001719.1.g00002.1, FANhyb_icon00028032_a.1.g00001.1, FANhyb_rscf00000157.1.g00001.1, FANhyb_rscf00000087.1.g00010.1, FANhyb_icon00020006_a.1.g00001.1, FANhyb_rscf00000722.1.g00008.1, FANhyb_icon00004453_a.1.g00001.1,
FANhyb_rscf00000244.1.g00010.1, FANhyb_icon00010153_a.1.g00001.1, FANhyb_rscf00000963.1.g00006.1, FANhyb_rscf00003080.1.g00001.1, FANhyb_icon00004744_a.1.g00001.1, FANhyb_rscf00006585.1.g00002.1, FANhyb_icon00020014_a.1.g00001.1, FANhyb_rscf00000104.1.g00013.1, FANhyb_rscf00000755.1.g00006.1, FANhyb_rscf00000247.1.g00010.1, FANhyb_rscf00000239.1.g00013.1, FANhyb_icon00000674_a.1.g00002.1, FANhyb_icon00000592_a.1.g00001.1, FANhyb_icon00000895_a.1.g00001.1, FANhyb_rscf00002960.1.g00002.1, FANhyb_rscf00000151.1.g00010.1, FANhyb_rscf00007377.1.g00001.1, FANhyb_icon18785497_r.1.g00001.1, FANhyb_rscf00000334.1.g00004.1, FANhyb_rscf00001796.1.g00002.1, FANhyb_rscf00004121.1.g00002.1, FANhyb_icon00000427_a.1.g00001.1, FANhyb_rscf00000054.1.g00013.1, FANhyb_rscf00003113.1.g00001.1, FANhyb_rscf00001240.1.g00003.1,
FANhyb_icon18042415_s.1.g00001.1, FANhyb_rscf00000490.1.g00004.1, FANhyb_icon00001300_a.1.g00001.1, FANhyb_rscf00000056.1.g00003.1, FANhyb_rscf00000332.1.g00005.1, FANhyb_rscf00001371.1.g00004.1, FANhyb_icon00030275_a.1.g00001.1, FANhyb_rscf00002318.1.g00001.1, FANhyb_rscf00001366.1.g00002.1, FANhyb_rscf00002004.1.g00001.1, FANhyb_rscf00000923.1.g00001.1, FANhyb_icon00014298_a.1.g00001.1, FANhyb_rscf00000642.1.g00002.1, FANhyb_rscf00000733.1.g00002.1, FANhyb_icon00004114_a.1.g00001.1, FANhyb_rscf00000523.1.g00007.1, FANhyb_rscf00007131.1.g00001.1, FANhyb_icon00008080_a.1.g00001.1, FANhyb_rscf00000841.1.g00002.1, FANhyb_rscf00000129.1.g00003.1, FANhyb_iscf00356584_s.1.g00001.1, FANhyb_rscf00000861.1.g00005.1, FANhyb_rscf00000188.1.g00011.1, FANhyb_rscf00000323.1.g00007.1, FANhyb_icon00002240_a.1.g00001.1,
FANhyb_rscf00000300.1.g00010.1, FANhyb_icon00003396_a.1.g00001.1, FANhyb_rscf00000841.1.g00005.1, FANhyb_rscf00000809.1.g00003.1, FANhyb_rscf00002789.1.g00001.1, FANhyb_rscf00002122.1.g00001.1, FANhyb_rscf00000011.1.g00035.1, FANhyb_rscf00000803.1.g00004.1, FANhyb_icon00016891_a.1.g00001.1, FANhyb_rscf00004438.1.g00001.1, FANhyb_rscf00000253.1.g00005.1, FANhyb_rscf00000347.1.g00003.1, FANhyb_rscf00000359.1.g00006.1, FANhyb_icon00007762_a.1.g00001.1, FANhyb_icon00034743_a.1.g00001.1, FANhyb_icon00016866_a.1.g00001.1, FANhyb_rscf00000002.1.g00035.1, FANhyb_rscf00005232.1.g00001.1, FANhyb_rscf00006548.1.g00001.1, FANhyb_icon00012607_a.1.g00001.1, FANhyb_rscf00000006.1.g00010.1, FANhyb_rscf00005506.1.g00001.1, FANhyb_rscf00000003.1.g00004.1, FANhyb_icon00015494_a.1.g00001.1, FANhyb_rscf00001880.1.g00002.1,
FANhyb_rscf00000097.1.g00019.1, FANhyb_rscf00000577.1.g00002.1, FANhyb_rscf00000079.1.g00002.1, FANhyb_rscf00000802.1.g00002.1, FANhyb_rscf00002989.1.g00001.1, FANhyb_icon00010367_a.1.g00001.1, FANhyb_icon19423667_s.1.g00001.1, FANhyb_rscf00000204.1.g00006.1, FANhyb_icon00029992_a.1.g00001.1, FANhyb_rscf00000046.1.g00026.1, FANhyb_rscf00003146.1.g00001.1, FANhyb_rscf00000126.1.g00004.1, FANhyb_icon00016928_a.1.g00001.1, FANhyb_rscf00000166.1.g00006.1, FANhyb_rscf00000559.1.g00006.1, FANhyb_icon00006420_a.1.g00001.1, FANhyb_rscf00000642.1.g00004.1, FANhyb_icon00056467_a.1.g00001.1, FANhyb_rscf00003857.1.g00001.1, FANhyb_rscf00004601.1.g00001.1, FANhyb_rscf00001478.1.g00004.1, FANhyb_rscf00000716.1.g00005.1, FANhyb_rscf00001072.1.g00005.1, FANhyb_icon00006597_a.1.g00001.1, FANhyb_rscf00001884.1.g00003.1,
FANhyb_icon00001983_a.1.g00001.1, FANhyb_icon00033801_a.1.g00001.1, FANhyb_icon00005926_a.1.g00001.1, FANhyb_rscf00000134.1.g00017.1, FANhyb_rscf00000183.1.g00001.1, FANhyb_rscf00001125.1.g00003.1, FANhyb_rscf00000442.1.g00005.1, FANhyb_rscf00002599.1.g00001.1, FANhyb_rscf00007438.1.g00001.1, FANhyb_rscf00001244.1.g00005.1, FANhyb_icon19351739_s.1.g00001.1, FANhyb_rscf00006585.1.g00001.1, FANhyb_rscf00006773.1.g00001.1, FANhyb_icon00004588_a.1.g00001.1, FANhyb_rscf00002111.1.g00002.1, FANhyb_rscf00000458.1.g00002.1, FANhyb_rscf00001737.1.g00001.1, FANhyb_rscf00002661.1.g00002.1, FANhyb_rscf00001275.1.g00001.1, FANhyb_rscf00002091.1.g00004.1, FANhyb_rscf00001506.1.g00001.1, FANhyb_rscf00001505.1.g00001.1, FANhyb_rscf00002019.1.g00002.1, FANhyb_rscf00001956.1.g00001.1, FANhyb_rscf00000593.1.g00004.1,
FANhyb_rscf00000559.1.g00003.1, FANhyb_icon00001228_a.1.g00001.1, FANhyb_icon00002441_a.1.g00001.1, FANhyb_rscf00000243.1.g00010.1, FANhyb_rscf00002871.1.g00001.1, FANhyb_icon00008806_a.1.g00001.1, FANhyb_rscf00000323.1.g00003.1, FANhyb_icon20662044_s.1.g00001.1, FANhyb_icon00006203_a.1.g00001.1, FANhyb_rscf00000251.1.g00008.1, FANhyb_rscf00006337.1.g00001.1, FANhyb_icon00012043_a.1.g00001.1, FANhyb_rscf00000086.1.g00014.1, FANhyb_rscf00000389.1.g00005.1, FANhyb_rscf00000290.1.g00007.1, FANhyb_rscf00005200.1.g00001.1, FANhyb_icon00000799_a.1.g00001.1, FANhyb_rscf00001440.1.g00001.1, FANhyb_rscf00001456.1.g00003.1, FANhyb_rscf00000542.1.g00007.1, FANhyb_rscf00000320.1.g00009.1, FANhyb_rscf00000092.1.g00015.1, FANhyb_rscf00000096.1.g00001.1, FANhyb_rscf00000410.1.g00004.1, FANhyb_rscf00000252.1.g00013.1,
FANhyb_rscf00000422.1.g00001.1, FANhyb_icon00003578_a.1.g00001.1, FANhyb_rscf00000426.1.g00001.1, FANhyb_rscf00001590.1.g00003.1, FANhyb_rscf00000512.1.g00003.1, FANhyb_rscf00002373.1.g00002.1, FANhyb_rscf00001620.1.g00002.1, FANhyb_icon00001622_a.1.g00001.1, FANhyb_rscf00000553.1.g00005.1, FANhyb_rscf00000164.1.g00012.1, FANhyb_icon18730223_o.1.g00001.1, FANhyb_icon00003132_a.1.g00001.1, FANhyb_rscf00001354.1.g00002.1, FANhyb_rscf00005576.1.g00001.1, FANhyb_rscf00000127.1.g00002.1, FANhyb_rscf00000027.1.g00013.1, FANhyb_rscf00003201.1.g00001.1, FANhyb_rscf00003156.1.g00002.1, FANhyb_icon00026649_a.1.g00001.1, FANhyb_rscf00000048.1.g00007.1, FANhyb_rscf00006553.1.g00001.1, FANhyb_icon20406523_s.1.g00001.1, FANhyb_rscf00000056.1.g00016.1, FANhyb_rscf00000549.1.g00011.1, FANhyb_rscf00000130.1.g00001.1,
FANhyb_rscf00001219.1.g00011.1, FANhyb_icon00004681_a.1.g00001.1, FANhyb_icon00009527_a.1.g00001.1, FANhyb_rscf00000166.1.g00008.1, FANhyb_rscf00000591.1.g00003.1, FANhyb_rscf00000527.1.g00008.1, FANhyb_icon00020341_a.1.g00002.1, FANhyb_rscf00000997.1.g00004.1, FANhyb_rscf00000032.1.g00022.1, FANhyb_rscf00001140.1.g00004.1, FANhyb_icon00030567_a.1.g00001.1, FANhyb_rscf00000722.1.g00007.1, FANhyb_icon00001710_a.1.g00001.1, FANhyb_rscf00000128.1.g00013.1, FANhyb_icon00005840_a.1.g00001.1, FANhyb_rscf00000656.1.g00006.1, FANhyb_icon00002614_a.1.g00001.1, FANhyb_rscf00001291.1.g00003.1, FANhyb_rscf00000478.1.g00005.1, FANhyb_rscf00000040.1.g00003.1, FANhyb_rscf00007138.1.g00001.1, FANhyb_icon00000489_a.1.g00001.1, FANhyb_rscf00007397.1.g00001.1, FANhyb_rscf00000637.1.g00003.1, FANhyb_rscf00000339.1.g00008.1,
FANhyb_rscf00000393.1.g00009.1, FANhyb_rscf00000405.1.g00007.1, FANhyb_icon00010591_a.1.g00001.1, FANhyb_rscf00000385.1.g00005.1, FANhyb_rscf00001066.1.g00001.1, FANhyb_rscf00007432.1.g00001.1, FANhyb_rscf00000274.1.g00013.1, FANhyb_icon00030644_a.1.g00001.1, FANhyb_rscf00000235.1.g00006.1, FANhyb_rscf00006684.1.g00001.1, FANhyb_icon00022782_a.1.g00001.1, FANhyb_rscf00001193.1.g00003.1, FANhyb_rscf00000036.1.g00005.1, FANhyb_rscf00000282.1.g00011.1, FANhyb_rscf00005958.1.g00001.1, FANhyb_rscf00000534.1.g00003.1, FANhyb_rscf00001086.1.g00005.1, FANhyb_icon00002988_a.1.g00001.1, FANhyb_rscf00005130.1.g00001.1, FANhyb_rscf00000740.1.g00002.1, FANhyb_rscf00001385.1.g00001.1, FANhyb_rscf00002168.1.g00003.1, FANhyb_rscf00000743.1.g00005.1, FANhyb_rscf00001143.1.g00006.1, FANhyb_rscf00001100.1.g00001.1,
FANhyb_icon00002686_a.1.g00001.1, FANhyb_rscf00000457.1.g00002.1, FANhyb_icon00006240_a.1.g00001.1, FANhyb_rscf00004261.1.g00001.1, FANhyb_rscf00007533.1.g00001.1, FANhyb_icon18288691_o.1.g00001.1, FANhyb_rscf00002118.1.g00001.1, FANhyb_rscf00000014.1.g00014.1, FANhyb_icon00003734_a.1.g00001.1, FANhyb_rscf00004836.1.g00001.1, FANhyb_rscf00000895.1.g00003.1, FANhyb_rscf00000011.1.g00030.1, FANhyb_rscf00002235.1.g00001.1, FANhyb_rscf00000137.1.g00003.1, FANhyb_icon00017251_a.1.g00001.1, FANhyb_icon00008825_a.1.g00001.1, FANhyb_icon00001375_a.1.g00001.1, FANhyb_rscf00000085.1.g00018.1, FANhyb_icon00011855_a.1.g00001.1, FANhyb_rscf00002855.1.g00001.1, FANhyb_rscf00000045.1.g00002.1, FANhyb_rscf00000223.1.g00009.1, FANhyb_icon00007945_a.1.g00001.1, FANhyb_rscf00000187.1.g00001.1, FANhyb_rscf00000216.1.g00012.1,
FANhyb_icon00012465_a.1.g00001.1, FANhyb_icon00016556_a.1.g00001.1, FANhyb_rscf00000807.1.g00001.1, FANhyb_rscf00001008.1.g00004.1, FANhyb_rscf00000028.1.g00005.1, FANhyb_icon00023088_a.1.g00001.1, FANhyb_rscf00002282.1.g00002.1, FANhyb_icon16500775_s.1.g00001.1, FANhyb_icon00008262_a.1.g00001.1, FANhyb_icon00022129_a.1.g00001.1, FANhyb_icon00008187_a.1.g00001.1, FANhyb_icon00020140_a.1.g00001.1, FANhyb_icon00003020_a.1.g00001.1, FANhyb_icon20644164_s.1.g00001.1, FANhyb_icon00013937_a.1.g00002.1, FANhyb_rscf00000601.1.g00001.1, FANhyb_icon00007545_a.1.g00001.1, FANhyb_rscf00000067.1.g00004.1, FANhyb_icon00020947_a.1.g00001.1, FANhyb_rscf00002218.1.g00001.1, FANhyb_icon00001752_a.1.g00001.1, FANhyb_rscf00000429.1.g00010.1, FANhyb_icon00023658_a.1.g00001.1, FANhyb_icon00010405_a.1.g00001.1, FANhyb_rscf00000405.1.g00005.1,
FANhyb_rscf00000187.1.g00002.1, FANhyb_rscf00001608.1.g00002.1, FANhyb_rscf00004099.1.g00001.1, FANhyb_rscf00000554.1.g00009.1, FANhyb_rscf00000493.1.g00002.1, FANhyb_rscf00006290.1.g00001.1, FANhyb_rscf00001934.1.g00002.1, FANhyb_icon00000366_a.1.g00001.1, FANhyb_icon00000631_a.1.g00001.1, FANhyb_rscf00001418.1.g00004.1, FANhyb_rscf00006646.1.g00001.1, FANhyb_rscf00000003.1.g00038.1, FANhyb_rscf00000164.1.g00011.1, FANhyb_rscf00001093.1.g00001.1, FANhyb_rscf00000342.1.g00010.1, FANhyb_rscf00007494.1.g00001.1, FANhyb_rscf00000222.1.g00010.1, FANhyb_rscf00001262.1.g00001.1, FANhyb_rscf00006938.1.g00002.1, FANhyb_rscf00000742.1.g00006.1, FANhyb_rscf00000251.1.g00007.1, FANhyb_rscf00002222.1.g00001.1, FANhyb_rscf00002369.1.g00001.1, FANhyb_rscf00003826.1.g00001.1, FANhyb_icon00009995_a.1.g00001.1,
FANhyb_rscf00000344.1.g00010.1, FANhyb_rscf00001242.1.g00001.1, FANhyb_rscf00000122.1.g00012.1, FANhyb_icon00005290_a.1.g00001.1, FANhyb_icon00004649_a.1.g00001.1, FANhyb_rscf00000247.1.g00014.1, FANhyb_rscf00000893.1.g00001.1, FANhyb_rscf00001231.1.g00003.1, FANhyb_rscf00001510.1.g00002.1, FANhyb_rscf00000684.1.g00003.1, FANhyb_icon00019456_a.1.g00001.1, FANhyb_rscf00000463.1.g00006.1, FANhyb_rscf00000112.1.g00001.1, FANhyb_rscf00000945.1.g00001.1, FANhyb_rscf00002981.1.g00002.1, FANhyb_rscf00003414.1.g00002.1, FANhyb_rscf00000741.1.g00004.1, FANhyb_rscf00000317.1.g00004.1, FANhyb_rscf00004293.1.g00001.1, FANhyb_icon00001779_a.1.g00001.1, FANhyb_rscf00002566.1.g00001.1, FANhyb_rscf00002247.1.g00002.1, FANhyb_rscf00002567.1.g00001.1, FANhyb_rscf00002657.1.g00001.1, FANhyb_icon00001179_a.1.g00001.1,
FANhyb_rscf00001115.1.g00004.1, FANhyb_rscf00000182.1.g00001.1, FANhyb_icon00015961_a.1.g00001.1, FANhyb_rscf00000240.1.g00001.1, FANhyb_icon00003149_a.1.g00001.1, FANhyb_icon00000622_a.1.g00001.1, FANhyb_rscf00000999.1.g00006.1, FANhyb_rscf00000093.1.g00007.1, FANhyb_rscf00001064.1.g00003.1, FANhyb_rscf00002168.1.g00004.1, FANhyb_rscf00000942.1.g00003.1, FANhyb_rscf00000634.1.g00005.1, FANhyb_rscf00002609.1.g00001.1, FANhyb_rscf00000209.1.g00015.1, FANhyb_rscf00000473.1.g00004.1, FANhyb_icon00021469_a.1.g00001.1, FANhyb_rscf00004404.1.g00002.1, FANhyb_icon00008195_a.1.g00001.1, FANhyb_rscf00000686.1.g00001.1, FANhyb_icon00003530_a.1.g00001.1, FANhyb_rscf00000644.1.g00003.1, FANhyb_rscf00001882.1.g00002.1, FANhyb_rscf00000273.1.g00002.1, FANhyb_rscf00000079.1.g00021.1, FANhyb_rscf00000003.1.g00030.1,
FANhyb_icon19576083_s.1.g00001.1, FANhyb_rscf00000315.1.g00009.1, FANhyb_rscf00000032.1.g00017.1, FANhyb_rscf00006123.1.g00001.1, FANhyb_rscf00000873.1.g00003.1, FANhyb_rscf00000174.1.g00007.1, FANhyb_rscf00004037.1.g00001.1, FANhyb_icon00028119_a.1.g00001.1, FANhyb_icon00012291_a.1.g00001.1, FANhyb_rscf00003183.1.g00001.1, FANhyb_rscf00000928.1.g00001.1, FANhyb_rscf00007020.1.g00001.1, FANhyb_icon00001520_a.1.g00001.1, FANhyb_rscf00000882.1.g00005.1, FANhyb_rscf00004698.1.g00002.1, FANhyb_icon00035673_a.1.g00001.1, FANhyb_rscf00000269.1.g00013.1, FANhyb_iscf00322455_s.1.g00001.1, FANhyb_rscf00000501.1.g00001.1, FANhyb_rscf00001189.1.g00003.1, FANhyb_icon00001527_a.1.g00001.1, FANhyb_rscf00000009.1.g00018.1, FANhyb_rscf00000153.1.g00013.1, FANhyb_rscf00007262.1.g00001.1, FANhyb_rscf00001490.1.g00001.1,
FANhyb_rscf00000026.1.g00009.1, FANhyb_rscf00001880.1.g00001.1, FANhyb_rscf00000431.1.g00001.1, FANhyb_icon00010436_a.1.g00001.1, FANhyb_icon00041501_a.1.g00001.1, FANhyb_rscf00001942.1.g00001.1, FANhyb_rscf00006405.1.g00001.1, FANhyb_rscf00006625.1.g00001.1, FANhyb_rscf00002746.1.g00001.1, FANhyb_rscf00000080.1.g00017.1, FANhyb_rscf00000137.1.g00004.1, FANhyb_rscf00001877.1.g00002.1, FANhyb_rscf00000246.1.g00009.1, FANhyb_rscf00000862.1.g00005.1, FANhyb_rscf00000162.1.g00015.1, FANhyb_rscf00002392.1.g00001.1, FANhyb_rscf00005041.1.g00001.1, FANhyb_rscf00003205.1.g00001.1, FANhyb_rscf00000192.1.g00017.1, FANhyb_rscf00000023.1.g00025.1, FANhyb_icon00026382_a.1.g00001.1, FANhyb_rscf00000032.1.g00001.1, FANhyb_rscf00006577.1.g00001.1, FANhyb_icon00027890_a.1.g00001.1, FANhyb_icon00017640_a.1.g00001.1,
FANhyb_rscf00000033.1.g00010.1, FANhyb_icon00030283_a.1.g00001.1, FANhyb_rscf00000041.1.g00004.1, FANhyb_rscf00000078.1.g00005.1, FANhyb_icon00003454_a.1.g00001.1, FANhyb_rscf00000910.1.g00003.1, FANhyb_rscf00002912.1.g00001.1, FANhyb_rscf00000244.1.g00016.1, FANhyb_rscf00000102.1.g00013.1, FANhyb_rscf00002985.1.g00001.1, FANhyb_rscf00000718.1.g00003.1, FANhyb_rscf00000286.1.g00002.1, FANhyb_rscf00000914.1.g00001.1, FANhyb_icon00031501_a.1.g00001.1, FANhyb_rscf00000045.1.g00007.1, FANhyb_icon00002861_a.1.g00001.1, FANhyb_rscf00001418.1.g00002.1, FANhyb_rscf00001426.1.g00003.1, FANhyb_rscf00005213.1.g00001.1, FANhyb_icon00003069_a.1.g00001.1, FANhyb_rscf00000242.1.g00001.1, FANhyb_rscf00000096.1.g00021.1, FANhyb_rscf00000305.1.g00005.1, FANhyb_icon17777147_o.1.g00001.1, FANhyb_rscf00000442.1.g00006.1,
FANhyb_icon00014126_a.1.g00001.1, FANhyb_icon00020849_a.1.g00001.1, FANhyb_rscf00000779.1.g00004.1, FANhyb_icon19567221_s.1.g00001.1, FANhyb_rscf00006079.1.g00001.1, FANhyb_rscf00000346.1.g00004.1, FANhyb_rscf00001182.1.g00003.1, FANhyb_icon00044463_a.1.g00001.1, FANhyb_icon00004089_a.1.g00001.1, FANhyb_rscf00000151.1.g00018.1, FANhyb_rscf00000792.1.g00001.1, FANhyb_rscf00001084.1.g00004.1, FANhyb_rscf00000175.1.g00004.1, FANhyb_rscf00002304.1.g00001.1, FANhyb_rscf00000072.1.g00016.1, FANhyb_rscf00000173.1.g00014.1, FANhyb_rscf00000102.1.g00007.1, FANhyb_icon00018896_a.1.g00001.1, FANhyb_rscf00000549.1.g00012.1, FANhyb_rscf00001765.1.g00001.1, FANhyb_icon00009565_a.1.g00001.1, FANhyb_rscf00000157.1.g00009.1, FANhyb_rscf00000467.1.g00008.1, FANhyb_icon00005140_a.1.g00001.1, FANhyb_rscf00000667.1.g00005.1,
FANhyb_icon00036323_a.1.g00001.1, FANhyb_rscf00000555.1.g00011.1, FANhyb_rscf00000058.1.g00014.1, FANhyb_rscf00003280.1.g00001.1, FANhyb_icon00022752_a.1.g00001.1, FANhyb_icon00001206_a.1.g00001.1, FANhyb_rscf00000657.1.g00002.1, FANhyb_rscf00000353.1.g00010.1, FANhyb_rscf00003430.1.g00001.1, FANhyb_rscf00000204.1.g00002.1, FANhyb_rscf00000212.1.g00012.1, FANhyb_rscf00000736.1.g00006.1, FANhyb_rscf00005074.1.g00002.1, FANhyb_rscf00000213.1.g00003.1, FANhyb_rscf00000500.1.g00008.1, FANhyb_icon00000889_a.1.g00001.1, FANhyb_rscf00000800.1.g00005.1, FANhyb_rscf00003824.1.g00001.1, FANhyb_icon00036481_a.1.g00001.1, FANhyb_rscf00000076.1.g00002.1, FANhyb_rscf00000051.1.g00005.1, FANhyb_icon00057708_a.1.g00001.1, FANhyb_rscf00000164.1.g00022.1, FANhyb_rscf00000236.1.g00008.1, FANhyb_rscf00000039.1.g00013.1,
FANhyb_rscf00000590.1.g00005.1, FANhyb_rscf00000108.1.g00012.1, FANhyb_rscf00002297.1.g00002.1, FANhyb_rscf00001104.1.g00003.1, FANhyb_rscf00002018.1.g00001.1, FANhyb_icon00017108_a.1.g00001.1, FANhyb_rscf00007480.1.g00001.1, FANhyb_rscf00003183.1.g00002.1, FANhyb_rscf00000486.1.g00004.1, FANhyb_icon18615519_s.1.g00001.1, FANhyb_rscf00000598.1.g00008.1, FANhyb_rscf00006934.1.g00001.1, FANhyb_rscf00000741.1.g00003.1, FANhyb_icon00032594_a.1.g00001.1, FANhyb_rscf00000169.1.g00015.1, FANhyb_rscf00000647.1.g00003.1, FANhyb_rscf00000208.1.g00006.1, FANhyb_rscf00001376.1.g00001.1, FANhyb_rscf00000046.1.g00004.1, FANhyb_icon00001181_a.1.g00001.1, FANhyb_rscf00000411.1.g00011.1, FANhyb_icon00020931_a.1.g00001.1, FANhyb_rscf00000216.1.g00005.1, FANhyb_rscf00001481.1.g00002.1, FANhyb_rscf00000542.1.g00006.1,
FANhyb_rscf00000977.1.g00004.1, FANhyb_icon00015508_a.1.g00001.1, FANhyb_icon00002693_a.1.g00001.1, FANhyb_icon00006301_a.1.g00001.1, FANhyb_icon00018213_a.1.g00001.1, FANhyb_rscf00002446.1.g00001.1, FANhyb_rscf00004555.1.g00001.1, FANhyb_icon00028096_a.1.g00001.1, FANhyb_rscf00004945.1.g00001.1, FANhyb_rscf00006453.1.g00001.1, FANhyb_rscf00000463.1.g00008.1, FANhyb_rscf00000308.1.g00012.1, FANhyb_icon00002249_a.1.g00001.1, FANhyb_rscf00007493.1.g00001.1, FANhyb_rscf00000093.1.g00013.1, FANhyb_rscf00000961.1.g00005.1, FANhyb_rscf00000723.1.g00001.1, FANhyb_rscf00000003.1.g00020.1, FANhyb_rscf00001528.1.g00002.1, FANhyb_rscf00006466.1.g00001.1, FANhyb_rscf00000346.1.g00008.1, FANhyb_rscf00000321.1.g00007.1, FANhyb_rscf00000190.1.g00004.1, FANhyb_icon00009831_a.1.g00001.1, FANhyb_rscf00000385.1.g00003.1,
FANhyb_icon00001312_a.1.g00001.1, FANhyb_rscf00000499.1.g00011.1, FANhyb_rscf00000008.1.g00048.1, FANhyb_rscf00000102.1.g00017.1, FANhyb_rscf00000194.1.g00013.1, FANhyb_icon00015795_a.1.g00001.1, FANhyb_rscf00000031.1.g00020.1, FANhyb_rscf00001782.1.g00001.1, FANhyb_rscf00000050.1.g00002.1, FANhyb_rscf00000270.1.g00001.1, FANhyb_rscf00000302.1.g00007.1, FANhyb_rscf00000341.1.g00004.1, FANhyb_rscf00000016.1.g00009.1, FANhyb_rscf00000194.1.g00012.1, FANhyb_rscf00000877.1.g00004.1, FANhyb_rscf00000527.1.g00012.1, FANhyb_rscf00004832.1.g00001.1, FANhyb_icon00021304_a.1.g00001.1
